Siroheme biosynthesis in Photorhabdus aegyptia

Class: Porphyrin-containing compound metabolism. Proteins placed by automatic annotation (unreviewed entries).

Sub-pathway: precorrin-2 from uroporphyrinogen III
Step 1 of 1: uroporphyrinogen-III C-methyltransferase (EC 2.1.1.107); sirohydrochlorin ferrochelatase (EC 4.99.1.4); precorrin-2 dehydrogenase (EC 1.3.1.76). Genes: cysG (BA1DRAFT_01815, A0A022PL49)
  uroporphyrinogen III + 2 S-adenosyl-L-methionine = precorrin-2 + 2 S-adenosyl-L-homocysteine + H(+) [RHEA:32459]
  siroheme + 2 H(+) = sirohydrochlorin + Fe(2+) [RHEA:24360]
  precorrin-2 + NAD(+) = sirohydrochlorin + NADH + 2 H(+) [RHEA:15613]

Sub-pathway: sirohydrochlorin from precorrin-2
Step 1 of 1: precorrin-2 dehydrogenase (EC 1.3.1.76). Genes: BA1DRAFT_01394 (A0A022PIU8)
  precorrin-2 + NAD(+) = sirohydrochlorin + NADH + 2 H(+) [RHEA:15613]

Not placed at a step:
Other members. Genes: BA1DRAFT_01397 (A0A022PNQ0)
